Organism: Yoonia vestfoldensis SKA53. Proteins placed by automatic annotation (unreviewed entries).

Sub-pathway: chorismate from D-erythrose 4-phosphate and phosphoenolpyruvate
Step 2 of 7: 3-dehydroquinate synthase (EC 4.2.3.4). Genes: aroB (SKA53_03983, A3V5P0)
  7-phospho-2-dehydro-3-deoxy-D-arabino-heptonate = 3-dehydroquinate + phosphate [RHEA:21968]
Step 3 of 7: 3-dehydroquinate dehydratase (EC 4.2.1.10). Genes: aroQ (SKA53_04733, A3V640)
  3-dehydroquinate = 3-dehydroshikimate + H2O [RHEA:21096]
Step 4 of 7: shikimate dehydrogenase (NADP(+)) (EC 1.1.1.25). Genes: aroE (SKA53_11898, A3V2F4)
  shikimate + NADP(+) = 3-dehydroshikimate + NADPH + H(+) [RHEA:17737]
Step 5 of 7: shikimate kinase (EC 2.7.1.71). Genes: aroK (SKA53_03978, A3V5N9)
  shikimate + ATP = 3-phosphoshikimate + ADP + H(+) [RHEA:13121]
Step 6 of 7: 3-phosphoshikimate 1-carboxyvinyltransferase (EC 2.5.1.19). Genes: aroA (SKA53_01181, A3V3A9)
  3-phosphoshikimate + phosphoenolpyruvate = 5-O-(1-carboxyvinyl)-3-phosphoshikimate + phosphate [RHEA:21256]
Step 7 of 7: chorismate synthase (EC 4.2.3.5). Genes: aroC (SKA53_12153, A3V2K5)
  5-O-(1-carboxyvinyl)-3-phosphoshikimate = chorismate + phosphate [RHEA:21020]

Pathway: chorismate biosynthesis (metabolic intermediate biosynthesis) in Yoonia vestfoldensis SKA53.
